Glycolysis in Macrococcoides goetzii

Class: Carbohydrate degradation. Proteins placed by automatic annotation (unreviewed entries).

Sub-pathway: D-glyceraldehyde 3-phosphate and glycerone phosphate from D-glucose
Step 2 of 4: glucose-6-phosphate isomerase (EC 5.3.1.9). Genes: pgi (BFS35_007960, A0A395G8I4)
  alpha-D-glucose 6-phosphate = beta-D-fructose 6-phosphate [RHEA:11816]
Step 3 of 4: 6-phosphofructokinase (EC 2.7.1.11). Genes: pfkA (BFS35_000695, A0A2G5NP22)
  beta-D-fructose 6-phosphate + ATP = beta-D-fructose 1,6-bisphosphate + ADP + H(+) [RHEA:16109]
Step 4 of 4: fructose-bisphosphate aldolase (EC 4.1.2.13). Genes: BFS35_010505 (A0A395G748)
  beta-D-fructose 1,6-bisphosphate = D-glyceraldehyde 3-phosphate + dihydroxyacetone phosphate [RHEA:14729]

Sub-pathway: D-glyceraldehyde 3-phosphate from glycerone phosphate
Step 1 of 1: triose-phosphate isomerase (EC 5.3.1.1). Genes: tpiA (BFS35_008295, A0A395G8P2)
  D-glyceraldehyde 3-phosphate = dihydroxyacetone phosphate [RHEA:18585]

Sub-pathway: pyruvate from D-glyceraldehyde 3-phosphate
Step 2 of 5: phosphoglycerate kinase (EC 2.7.2.3). Genes: pgk (BFS35_008300, A0A395G8W1)
  (2R)-3-phosphoglycerate + ATP = (2R)-3-phospho-glyceroyl phosphate + ADP [RHEA:14801]
Step 3 of 5: phosphoglycerate mutase (2,3-diphosphoglycerate-dependent) (EC 5.4.2.11); phosphoglycerate mutase (2,3-diphosphoglycerate-independent) (EC 5.4.2.12). Genes: gpmI (BFS35_008290, A0A395G9G3)
  (2R)-2-phosphoglycerate = (2R)-3-phosphoglycerate [RHEA:15901]
Step 4 of 5: phosphopyruvate hydratase (EC 4.2.1.11). Genes: eno (BFS35_008285, A0A395G9M1)
  (2R)-2-phosphoglycerate = phosphoenolpyruvate + H2O [RHEA:10164]
Step 5 of 5: pyruvate kinase (EC 2.7.1.40). Genes: pyk (BFS35_000700, A0A2G5NP15)
  pyruvate + ATP = phosphoenolpyruvate + ADP + H(+) [RHEA:18157]
